MapMan bin: Solute transport > channels > VIC superfamily > voltage-gated calcium cation channel (TPC)
Species: Brassica rapa
Database: MapMan bin assignment (PLAZA 5.0)
Identifier: 24.3.2.1
Parent bin: Solute transport > channels > VIC superfamily

Genes assigned to this bin (2):
- BraA03t12218Z
- BraA09t35927Z
